Propanoate degradation in Paramixta manurensis

Class: Organic acid metabolism. Proteins placed by automatic annotation (unreviewed entries).

Member: aconitate hydratase (EC 4.2.1.3); 2-methylisocitrate dehydratase (EC 4.2.1.99). Genes: PMPD1_0906 (A0A6M8U5H7)
  citrate = D-threo-isocitrate [RHEA:10336]
  (2S,3R)-3-hydroxybutane-1,2,3-tricarboxylate = 2-methyl-cis-aconitate + H2O [RHEA:17941]
